Organism: Tindallia californiensis. Proteins placed by automatic annotation (unreviewed entries).

Sub-pathway: acetyl-CoA from acetate
Step 1 of 2: acetate kinase (EC 2.7.2.1). Genes: ackA (SAMN05192546_105288, A0A1H3NTP8)
  acetate + ATP = acetyl phosphate + ADP [RHEA:11352]

Pathway: acetyl-CoA biosynthesis (metabolic intermediate biosynthesis) in Tindallia californiensis.
